Lysosome - Trichosporon asahii var. asahii
KEGG pathway tasa04142
Organism: Trichosporon asahii var. asahii (Eukaryotes > Fungi > Basidiomycetes > Tremellomycetes)
The steps and any description are KEGG's general ones. This genome's genes are matched to them by orthology.
Class: Cellular Processes > Transport and catabolism

Genes
* A1Q1_06618: clathrin heavy chain 1 [K04646]
* A1Q1_08243: hypothetical protein [K11824]
* A1Q1_04382: intracellular protein transport-related protein [K11826]
* A1Q1_05109: vesicle-mediated transport-related protein [K11827]
* A1Q1_02121: golgi family to vacuole transport-related protein [K12396]
* A1Q1_02972: golgi family to vacuole transport-related protein [K12397]
* A1Q1_07001: adaptor complex subunit medium chain 3 [K12398]
* A1Q1_07141: golgi family to vacuole transport-related protein [K12399]
* A1Q1_04161: hypothetical protein [K10089]
* A1Q1_00131: hypothetical protein [K12391]
* A1Q1_00132: gamma-adaptin [K12391]
* A1Q1_00095: hypothetical protein [K12392]
* A1Q1_01408: clathrin assembly protein AP47 [K12393]
* A1Q1_06644: hypothetical protein [K12394]
* A1Q1_03877: golgi family to vacuole transport-related protein [K12404]
* A1Q1_06802: basic amino acid transporter [K12389]
* A1Q1_06492: retrograde transporter [K18467]
* A1Q1_03241: endosome-to-golgi family retrograde transport protein, Vps35p [K18468]
* A1Q1_03876: vacuolar membrane ATPase subunit a [K02145; EC 7.1.2.2]
* A1Q1_06232: vacuolar ATP synthase [K02147]
* A1Q1_03911: hypothetical protein [K02148]
* A1Q1_07299: vacuolar ATP synthase subunit d [K02149]
* A1Q1_05013: vacuolar ATP synthase subunit e [K02150]
* A1Q1_04637: hypothetical protein [K02151]
* A1Q1_05935: hypothetical protein [K02152]
* A1Q1_01010: hypothetical protein [K02144]
* A1Q1_02045: vacuolar (H+)-ATPase subunit [K02154]
* A1Q1_04897: hydrogen-transporting ATPase [K03661]
* A1Q1_03460: hypothetical protein [K02155]
* A1Q1_02314: vacuolar ATP synthase subunit d [K02146]
* A1Q1_04859: hypothetical protein [K24155]
* A1Q1_01740: hypothetical protein [K24738]
* A1Q1_05628: vesicle-associated membrane protein [K08515]
* A1Q1_06638: hypothetical protein [K07955]
* A1Q1_01623: hypothetical protein [K20179]
* A1Q1_04211: hypothetical protein [K20181]
* A1Q1_07678: ATP binding protein [K20182]
* A1Q1_02584: rab guanyl-nucleotide exchange factor [K20183]
* A1Q1_02568: vacuolar protein sorting 41 [K20184]
* A1Q1_03117: phosphatidylinositol 3-kinase TOR1 [K07203; EC 2.7.11.1]
* A1Q1_02297: hypothetical protein [K07204]
* A1Q1_02685: telomeric DNA binding protein [K11137]
* A1Q1_05149: hypothetical protein [K20403]
* A1Q1_04955: hypothetical protein [K16185]
* A1Q1_02047: 1-phosphatidylinositol-3-phosphate 5-kinase [K00921; EC 2.7.1.150]
* A1Q1_06475: hypothetical protein [K12385]
* A1Q1_05175: late endosome to vacuole transport-related protein [K19525]
* A1Q1_08032: hypothetical protein [K20456]
* A1Q1_07600: hypothetical protein [K14209]
* A1Q1_00190: hypothetical protein [K13289; EC 3.4.16.5]
* A1Q1_01736: hypothetical protein [K01379; EC 3.4.23.5]
* A1Q1_05904: endopeptidase [K01379; EC 3.4.23.5]
* A1Q1_06819: endopeptidase [K01379; EC 3.4.23.5]
* A1Q1_01205: alpha-N-acetylglucosaminidase, putative [K01205; EC 3.2.1.50]
* A1Q1_00574: alpha-L-fucosidase [K01206; EC 3.2.1.51]
* A1Q1_02783: hypothetical protein [K12373; EC 3.2.1.52]
* A1Q1_01516: glycoside hydrolase family 2 protein [K01192; EC 3.2.1.25]
* A1Q1_05806: palmitoyl-protein thioesterase [K01074; EC 3.1.2.22]
